Organism: Physcomitrium patens
Source: MapMan bin assignment (PLAZA 5.0)

Genes assigned to this bin (1):
- LOC112276155 (protein GAMETOPHYTE DEFECTIVE 1)

MapMan bin: RNA processing > ribonuclease activities > RNA-dependent RNase P complex > component RPP30/POP2
Identifier: 16.6.3.2
Parent bin: RNA processing > ribonuclease activities > RNA-dependent RNase P complex
